Organism: Zea mays
Source: CornCyc table of 20230103 (computationally predicted pathway/genome database)

Reaction steps:
1. ATP [in] + molybdate [out] + H2O [in] => ADP [in] + phosphate [in] + molybdate [in] + H+ [in] (EC 7.3.2.5; location: inner membrane (sensu Gram-negative Bacteria))
   enzyme: transport of molybdate, encoded by Zm00001eb047140, Zm00001eb164720, Zm00001eb305190, Zm00001eb382880, Zm00001eb395250, Zm00001d032855
2. H+ + molybdopterin + ATP => adenylyl-molybdopterin + diphosphate (EC 2.7.7.75)
   no enzyme is linked to this step in the database
3. adenylyl-molybdopterin + molybdate + H+ => MoO2-molybdopterin cofactor + AMP + H2O (EC 2.10.1.1)
   enzyme: molybdopterin molybdotransferase, encoded by Zm00001eb067470, Zm00001eb432770, vp10
   follows step 1

Genes (9): Zm00001eb047140, Zm00001eb164720, Zm00001eb305190, Zm00001eb382880, Zm00001eb395250, Zm00001d032855, Zm00001eb067470, Zm00001eb432770, vp10

The pathway described above is: molybdenum cofactor biosynthesis

Identifier: PWY-8171
Synonyms: moco biosynthesis; molybdopterin biosynthesis
Pathway class: Molybdenum-Containing Cofactor Biosynthesis
Linked pathways: MoO2(OH)-molybdopterin cofactor -> bis(guanylyl molybdenum cofactor) biosynthesis -> guanylyl molybdenum cofactor biosynthesis -> cytidylyl molybdenum cofactor biosynthesis; molybdopterin -> molybdopterin biosynthesis; MoO2-molybdopterin cofactor -> bis(guanylyl molybdenum cofactor) biosynthesis -> guanylyl molybdenum cofactor biosynthesis -> cytidylyl molybdenum cofactor biosynthesis; MoO2-molybdopterin cofactor -> bis(guanylyl molybdenum cofactor) biosynthesis -> cytidylyl molybdenum cofactor biosynthesis -> guanylyl molybdenum cofactor biosynthesis
Evidence in the reference record: experimental
